A KEGG organism pathway
Organism: Pocillopora damicornis (lace coral) (Eukaryotes > Animals > other Eumetazoa > Cnidarians)
Derived from the reference map by orthology, which does not show that the pathway is active here.

Reactions
- L-Selenocysteine => L-Alanine + Hydrogen selenide. L-Selenocysteine + Reduced acceptor <=> Hydrogen selenide + L-Alanine + Acceptor (R03599, EC 4.4.1.16). Catalysed by selenocysteine lyase: 113665922.
- Hydrogen selenide => Selenophosphoric acid. ATP + Hydrogen selenide + H2O <=> AMP + Selenophosphoric acid + Orthophosphate (R03595, EC 2.7.9.3). Catalysed by selenide, water dikinase: 113683251.
- O-Phosphoseryl-tRNA(Sec) + Selenophosphoric acid => L-Selenocysteinyl-tRNA(Sec). O-Phosphoseryl-tRNA(Sec) + Selenophosphoric acid + H2O <=> L-Selenocysteinyl-tRNA(Sec) + 2 Orthophosphate (R08224, EC 2.9.1.2). Catalysed by O-phospho-L-seryl-tRNASec:L-selenocysteinyl-tRNA synthase: 113683323.
- Dimethyl selenide <=> Trimethylselenonium. S-Adenosyl-L-methionine + Dimethyl selenide <=> S-Adenosyl-L-homocysteine + Trimethylselenonium (R09370, EC 2.1.1.96). Catalysed by methyltransferase: 113682356.
- Selenate => Adenylyl selenate. ATP + Selenate <=> Diphosphate + Adenylyl selenate (R04929, EC 2.7.7.4). Catalysed by 3'-phosphoadenosine 5'-phosphosulfate synthase: 113684300.
- Se-Methyl-L-selenocysteine => Methaneselenol. Se-Methyl-L-selenocysteine + H2O <=> Pyruvate + Ammonia + Methaneselenol (R09366, EC 4.4.1.1, 4.4.1.13). Catalysed by kynurenine---oxoglutarate transaminase / cysteine-S-conjugate beta-lyase / glutamine---phenylpyruvate transaminase: 113686698; cystathionine gamma-lyase: 113682601, 113682742.
- Se-Methyl-L-selenocysteine => Methylselenopyruvate. Se-Methyl-L-selenocysteine + 4-Methylthio-2-oxobutanoic acid <=> Methylselenopyruvate + L-Methionine (R09373, EC 2.6.1.-). Catalysed by kynurenine---oxoglutarate transaminase / cysteine-S-conjugate beta-lyase / glutamine---phenylpyruvate transaminase: 113686698.
- L-Selenocystathionine => Selenohomocysteine. L-Selenocystathionine + H2O <=> Selenohomocysteine + Ammonia + Pyruvate (R04941, EC 4.4.1.13). Catalysed by kynurenine---oxoglutarate transaminase / cysteine-S-conjugate beta-lyase / glutamine---phenylpyruvate transaminase: 113686698.
- Selenohomocysteine => L-Selenomethionine. Selenohomocysteine + 5-Methyltetrahydropteroyltri-L-glutamate <=> L-Selenomethionine + Tetrahydropteroyltri-L-glutamate (R09365, EC 2.1.1.13). Catalysed by 5-methyltetrahydrofolate--homocysteine methyltransferase: 113664411.
- L-Selenomethionine => Methaneselenol. L-Selenomethionine + H2O <=> Methaneselenol + Ammonia + 2-Oxobutanoate (R04770, EC 4.4.1.1). Catalysed by cystathionine gamma-lyase: 113682601, 113682742.
- L-Selenomethionine => Selenomethionyl-tRNA(Met). ATP + L-Selenomethionine + tRNA(Met) <=> AMP + Diphosphate + Selenomethionyl-tRNA(Met) (R04773, EC 6.1.1.10). Catalysed by methionyl-tRNA synthetase: 113682807.
- Selenite => Hydrogen selenide. Hydrogen selenide + 3 NADP+ + 3 H2O <=> Selenite + 3 NADPH + 5 H+ (R03596, EC 1.8.1.9). Catalysed by thioredoxin reductase (NADPH): 113679898, 113664941.
- L-Seryl-tRNA(Sec) => O-Phosphoseryl-tRNA(Sec). L-Seryl-tRNA(Sec) + ATP <=> O-Phosphoseryl-tRNA(Sec) + ADP (R08223, EC 2.7.1.164). Catalysed by O-phosphoseryl-tRNA(Sec) kinase: 113670418.
- Methylselenic acid => Methaneselenol. 2 NADPH + 2 H+ + Methylselenic acid <=> 2 NADP+ + 2 H2O + Methaneselenol (R09372, EC 1.8.1.9). Catalysed by thioredoxin reductase (NADPH): 113679898, 113664941.

The pathway described above: Selenocompound metabolism - Pocillopora damicornis (lace coral)
KEGG pathway pdam00450
Class: Metabolism > Metabolism of other amino acids
